# Nutrient uptake > metal homeostasis > iron > regulation > iron homeostasis regulator (POPEYE)

Organism: Cucumis sativus L.
Source: MapMan bin assignment (PLAZA 5.0)

Genes assigned to this bin (3):
- CsaV3_1G002260
- CsaV3_2G015700
- CsaV3_6G047120

Identifier: 25.4.2.1.4
Parent bin: Nutrient uptake > metal homeostasis > iron > regulation
